MapMan bin: RNA biosynthesis > transcriptional regulation > B3  transcription factor superfamily > transcription factor (ARF)
Species: Utricularia gibba
Database: MapMan bin assignment (PLAZA 5.0)
Identifier: 15.5.5.1
Parent bin: RNA biosynthesis > transcriptional regulation > B3  transcription factor superfamily

Genes assigned to this bin (12):
unitig_22.g6668, unitig_899.g14920, unitig_32.g11108, unitig_699.g19253, unitig_8.g3006, unitig_22.g6217, unitig_85.g27244, unitig_46.g18598, unitig_8.g3648, unitig_62.g23267, unitig_8.g3546, unitig_578.g15962
